Pathway: Calcium signaling pathway - Cyprinus carpio (common carp) (part 1 of 2)
KEGG pathway ccar04020
Organism: Cyprinus carpio (common carp) (Eukaryotes > Animals > Fishes > Cypriniformes)
The steps and any description are KEGG's general ones. This genome's genes are matched to them by orthology.
Class: Environmental Information Processing > Signal transduction

Interactions and regulation (reference wiring, genes placed by orthology):
slc8a4b group (slc8a4b, slc8a3, 109054070 [SLC8A], 109056387 [SLC8A], 109058604 [SLC8A], 109058623 [SLC8A], 109070483 [SLC8A], 109081696 [SLC8A], 109103415 [SLC8A], 109106914 [SLC8A], 109111151 [SLC8A], 109112307 [SLC8A]) is linked to Sodium cation and Calcium cation (relation type not given).
Calcium cation is linked to plcd4a group (plcd4a, plcd3b, plcd4b, plcd1b, 109045960 [PLCD], 109051256 [PLCD], 109062961 [PLCD], 109063676 [PLCD], 109064885 [PLCD], 109079265 [PLCD], 109084949 [PLCD], 109103066 [PLCD]) and mcu/109101111 [MCU] (relation type not given).
plcd4a group is linked to itpr3 group (itpr3, 109067682 [ITPR1], 109091563 [ITPR1], 109045995 [ITPR2], 109051794 [ITPR2]) via D-myo-Inositol 1,4,5-trisphosphate.
plcd4a group is linked to prkcaa group (prkcaa, prkcbb, 109053860 [PRKCA], 109078077 [PRKCA], 109089728 [PRKCA], 109052512 [PRKCB], 109074589 [PRKCB], 109093640 [PRKCB], 109063617 [PRKCG], 109081065 [PRKCG]) via Diacylglycerol.
itpr3 group is linked to Calcium cation (relation type not given).
prkcaa group is linked to Calcium cation (relation type not given).
chrm1a group (chrm1a, chrm3a, chrm5b, adrb2b, adrb3a, drd1a, hrh2a, hrh2b, htr4, htr5ab, htr7a, adora2ab, adora2b, drd5a, drd7, 109085375 [CHRM1], 109088825 [CHRM1], 109066432 [CHRM3], 109074756 [CHRM3], 109104031 [CHRM3], 109092548 [CHRM5], 109113557 [CHRM5], 109099658 [ADRB1], 109099976 [ADRB1], 109101435 [ADRB2], 109102190 [ADRB2], 109110309 [ADRB3], 109113458 [ADRB3], 122145943 [ADRB3], 109056899 [DRD1], 109095016 [DRD1], 109112412 [DRD1], 109061684 [HRH2], 109063106 [HRH2], 109066000 [HTR4], 109067320 [HTR4], 109101455 [HTR4], 122141207 [HTR4], 109105198 [HTR5], 109107228 [HTR5], 109111795 [HTR5], 109057801 [HTR6], 109089035 [HTR6], 109065782 [HTR7], 109069010 [HTR7], 109072953 [HTR7], 109090023 [HTR7], 109108033 [HTR7], 122138679 [HTR7], 122139193 [HTR7], 109082167 [ADORA2A], 109104299 [ADORA2A], 109108751 [ADORA2A], 109070668 [ADORA2B], 109084004 [DRD5], 109084847 [DRD5], 109087708 [DRD5], 109091854 [DRD5], 109103360 [DRD5], 109109038 [DRD5]) activates gnas group (gnas, gnal, 109049202 [GNAL], 109079578 [GNAL], 109079579 [GNAL]).
gnas group activates adcy1b group (adcy1b, adcy2a, adcy2b, adcy3a, adcy8, adcy9, 109062843 [ADCY1], 109094490 [ADCY1], 109104203 [ADCY1], 109066542 [ADCY2], 109092483 [ADCY2], 109112384 [ADCY2], 109080930 [ADCY3], 109090165 [ADCY3], 109113124 [ADCY3], 109102764 [ADCY4], 109080760 [ADCY7], 109091999 [ADCY7], 109049343 [ADCY8], 109053960 [ADCY8], 109058863 [ADCY8], 109078891 [ADCY8], 109107554 [ADCY8], 109113019 [ADCY8], 109046870 [ADCY9], 109056249 [ADCY9], 109100489 [ADCY9]).
adcy1b group is linked to prkacaa group (prkacaa, prkacbb, prkacba, 109052191 [PKA], 109054723 [PKA], 109063835 [PKA], 109072788 [PKA], 109105744 [PKA], 109107561 [PKA]) via 3',5'-Cyclic AMP.
prkacaa group inhibits pln group (pln, 109049730 [PLN], 109078912 [PLN], 109104747 [PLN]) by phosphorylation.
pln group inhibits 109045506 [ATP2A] group (109045506 [ATP2A], 109045508 [ATP2A], 109054187 [ATP2A], 109062062 [ATP2A], 109084485 [ATP2A], 109084488 [ATP2A], 109089000 [ATP2A], 109094837 [ATP2A]).
109045506 [ATP2A] group is linked to Calcium cation (relation type not given).
atp2b1a group (atp2b1a, 109048868 [ATP2B], 109050208 [ATP2B], 109060853 [ATP2B], 109093748 [ATP2B], 109104447 [ATP2B]) is linked to Calcium cation (relation type not given).
stim1b group (stim1b, stim2b, stim2a, 109055798 [STIM1], 109088758 [STIM1], 109104084 [STIM1], 109104422 [STIM1], 109067229 [STIM2], 109079371 [STIM2], 109091133 [STIM2], 109110414 [STIM2]) activates orai1b group (orai1b, orai1a, 109052897 [ORAI1], 109065590 [ORAI1], 109045312 [ORAI2], 109060234 [ORAI2]).
orai1b group is linked to Calcium cation (relation type not given).
109085920 [SLN]/109087205 [SLN] inhibits 109045506 [ATP2A] group.
The complex of vdac1 group (vdac1, 109045441 [VDAC1], 109100970 [VDAC2], 109100973 [VDAC2], 109110078 [VDAC2], 109048786 [VDAC3], 109091469 [VDAC3], 109095152 [VDAC3], 122138206 [VDAC3]) + ppifa group (ppifa, ppifb, 109054231 [PPIF], 109100729 [PPIF]) + slc25a4 group (slc25a4, 109077417 [SLC25A4S], 109078677 [SLC25A4S], 109090756 [SLC25A4S], 109102110 [SLC25A4S], 109102111 [SLC25A4S], 109106241 [SLC25A4S], 122133943 [SLC25A4S]) is linked to Calcium cation (relation type not given).
tnnc2.2/tnnc2.1/109104752 [TNNC2] is linked to Calcium cation (relation type not given).
cacna1da group (cacna1da, cacna1fb, cacna1sb, cacna1sa, 109067996 [CACNA1C], 109104295 [CACNA1C], 109094680 [CACNA1D], 109055931 [CACNA1F], 109087149 [CACNA1F], 122138267 [CACNA1F], 109068176 [CACNA1S]) is linked to Calcium cation (relation type not given).
cacna1da group activates ryr2a group (ryr2a, ryr2b, ryr3, 109088186 [RYR1], 109097608 [RYR1], 109113555 [RYR3]).
ryr2a group is linked to Calcium cation (relation type not given).
cacna1ab group (cacna1ab, cacna1bb, cacna1ba, cacna1eb, 109045151 [CACNA1A], 109057375 [CACNA1A], 109060317 [CACNA1A], 109062263 [CACNA1B], 122144815 [CACNA1B], 109091950 [CACNA1E], 109101305 [CACNA1E]) is linked to Calcium cation (relation type not given).
109045614 [CACNA1G] group (109045614 [CACNA1G], 109086348 [CACNA1G], 109092527 [CACNA1G], 109099069 [CACNA1G], 109108771 [CACNA1H], 109108776 [CACNA1H], 109054490 [CACNA1I], 109074070 [CACNA1I], 109087914 [CACNA1I]) is linked to Calcium cation (relation type not given).
grin1a group (grin1a, grin2ba, grin2da, grin3a, grin3bb, p2rx3a, p2rx4a, p2rx4b, p2rx7, 109066759 [CHRNA7], 109107928 [CHRNA7], 109109618 [CHRNA7], 109112400 [CHRNA7], 109054676 [GRIN1], 109081426 [GRIN1], 109089958 [GRIN1], 109052115 [GRIN2A], 109052116 [GRIN2A], 109055817 [GRIN2A], 109062622 [GRIN2B], 109093053 [GRIN2B], 109060863 [GRIN2C], 109100006 [GRIN2C], 109105305 [GRIN2D], 109074899 [GRIN3A], 109049128 [GRIN3B], 109062124 [GRIN3B], 109069826 [GRIN3B], 109081712 [P2RX1], 109084321 [P2RX1], 109079174 [P2RX2], 109079205 [P2RX2], 109052665 [P2RX3], 109065472 [P2RX3], 109094967 [P2RX3], 109090019 [P2RX5], 109090762 [P2RX5], 109105006 [P2RX7]) is linked to Calcium cation (relation type not given).
phkg2 group (phkg2, phkg1b, phkg1a, 109069379 [PHKG], 109097759 [PHKG]) binds calm2a group (calm2a, calml4a, calml4b, calm2b, calm3a, calm1a, 109052563 [CALM], 109052564 [CALM], 109059933 [CALM], 109100201 [CALM], 109103816 [CALM], 122148161 [CALM]).
calm2a group activates mylka group (mylka, mylk, mylk2, 109044842 [MYLK], 109044845 [MYLK], 109049205 [MYLK], 109052990 [MYLK], 109059236 [MYLK], 109060264 [MYLK], 109092025 [MYLK], 109093406 [MYLK], 109103271 [MYLK], 109103275 [MYLK], 109111828 [MYLK]), pde1cb group (pde1cb, 109049145 [PDE1], 109049947 [PDE1], 109088440 [PDE1], 109095641 [PDE1], 109100627 [PDE1]) and adcy3a group (adcy1b, adcy3a, adcy8, 109062843 [ADCY1], 109094490 [ADCY1], 109104203 [ADCY1], 109080930 [ADCY3], 109090165 [ADCY3], 109113124 [ADCY3], 109049343 [ADCY8], 109053960 [ADCY8], 109058863 [ADCY8], 109078891 [ADCY8], 109107554 [ADCY8], 109113019 [ADCY8]).
calm2a group is linked to Calcium cation (relation type not given).
calm2a group binds nos2a group (nos2a, nos2b, 109079125 [NOS1], 109079156 [NOS1], 109103595 [NOS2]).
ppp3ca group (ppp3ca, ppp3cca, ppp3r1b, 109047393 [PPP3C], 109047610 [PPP3C], 109055712 [PPP3C], 109090578 [PPP3C], 109091092 [PPP3C], 109096362 [PPP3C], 109106217 [PPP3C], 109073386 [PPP3R], 109100522 [PPP3R]) binds calm2a group.
ppp3ca group activates nfatc2a group (nfatc2a, nfatc3b, nfatc3a, 109112341 [NFATC1], 109052142 [NFATC2], 109052159 [NFATC2], 109055644 [NFATC2], 109055244 [NFATC3], 109102658 [NFATC3], 109063520 [NFATC4], 109063549 [NFATC4]) and tfeb/109082687 [TFEB] by dephosphorylation.
camk1b group (camk1b, camk1ga, camk2g1, camk2d1, camk2g2, camk2b1, camk2d2, camk4, 109046478 [CAMK1], 109050899 [CAMK1], 109054390 [CAMK1], 109056464 [CAMK1], 109057796 [CAMK1], 109059738 [CAMK1], 109061267 [CAMK1], 109061489 [CAMK1], 109062649 [CAMK1], 109074574 [CAMK1], 109077323 [CAMK1], 109086775 [CAMK1], 109053549 [CAMK2], 109058922 [CAMK2], 109061043 [CAMK2], 109062978 [CAMK2], 109064328 [CAMK2], 109079777 [CAMK2], 109080288 [CAMK2], 109100282 [CAMK2], 109100816 [CAMK2], 109053483 [CAMK4], 109080154 [CAMK4], 109098461 [CAMK4]) binds calm2a group.
egf group (egf, tgfa, pdgfbb, pdgfab, pdgfc, fgf1a, fgf1b, fgf2, fgf16, fgf24, fgf20b, fgf10b, fgf8b, fgf9, fgf21, vegfab, vegfaa, ngfa, ngfb, hgfb, gdnfb, gdnfa, 109091017 [TGFA], 109046752 [PDGFA], 109046975 [PDGFA], 109078395 [PDGFA], 109067892 [PDGFB], 109100549 [PDGFB], 109087122 [PDGFC_D], 122139891 [PDGFC_D], 122147526 [PDGFC_D], 109065695 [FGF2], 109045698 [FGF], 109046405 [FGF], 109049193 [FGF], 109049195 [FGF], 109049401 [FGF], 109050658 [FGF], 109050659 [FGF], 109053514 [FGF], 109055737 [FGF], 109059466 [FGF], 109061518 [FGF], 109076921 [FGF], 109079770 [FGF], 109079917 [FGF], 109081919 [FGF], 109081920 [FGF], 109084942 [FGF], 109086168 [FGF], 109090887 [FGF], 109090909 [FGF], 109093850 [FGF], 109095566 [FGF], 109096227 [FGF], 109098585 [FGF], 109099003 [FGF], 109099518 [FGF], 109109176 [FGF], 109109842 [FGF], 109111089 [FGF], 122142323 [FGF], 109049194 [FGF19], 109079029 [FGF19], 109053049 [FGF21], 122137615 [FGF21], 109059470 [FGF23], 109092014 [FGF23], 109079204 [VEGFA], 109105815 [VEGFA], 122134682 [VEGFA], 109056593 [VEGFC_D], 109061547 [VEGFC_D], 109090031 [VEGFC_D], 109068037 [NGFB], 109104926 [NGFB], 109071169 [HGF], 109081813 [HGF], 109108309 [HGF], 109091195 [MST1], 109092336 [MST1], 109091880 [GDNF], 109097519 [GDNF]) activates pdgfra group (pdgfra, fgfr1b, fgfr1a, fgfr2, fgfr3, flt1, flt4, kdr, ntrk1, ntrk2b, mst1rb, 109046603 [EGFR], 109050338 [EGFR], 109079006 [EGFR], 109095046 [EGFR], 109066314 [ERBB2], 109102100 [ERBB2], 109046348 [ERBB3], 109054396 [ERBB3], 109104287 [ERBB3], 109104293 [ERBB3], 109052551 [ERBB4], 109055822 [ERBB4], 109064184 [ERBB4], 109090263 [ERBB4], 109096391 [ERBB4], 109112741 [PDGFRA], 109046273 [PDGFRB], 109046274 [PDGFRB], 109057908 [FGFR1], 109060897 [FGFR1], 109108459 [FGFR1], 109098494 [FGFR3], 109086707 [FGFR4], 109099356 [FGFR4], 109099628 [FLT1], 109110929 [FLT1], 109113326 [FLT1], 109113834 [FLT1], 109102888 [FLT4], 109058092 [KDR], 109105038 [NTRK1], 109049386 [NTRK2], 109100514 [NTRK2], 109105133 [NTRK2], 109070444 [NTRK3], 109078561 [NTRK3], 109079954 [NTRK3], 109110590 [NTRK3], 109065121 [MET], 109065147 [MET], 109063626 [MST1R], 109091078 [MST1R], 109097004 [MST1R], 109078964 [RET], 109091940 [RET]).
pdgfra group activates plcg1 group (plcg1, plcg2, 109066470 [PLCG1], 109057498 [PLCG2]).
plcg1 group is linked to itpr3 group via D-myo-Inositol 1,4,5-trisphosphate.
plcg1 group is linked to prkcaa group via Diacylglycerol.
f2r group (f2r, bdkrb1, bdkrb2, chrm1a, chrm3a, adra1aa, adra1ab, adra1ba, hrh1, htr2aa, agtr1b, grpr, cckbra, cckbrb, cckar, cxcr4a, ednrab, ednraa, ednrba, tacr1b, tacr3l, tacr3a, avpr1aa, lhcgr, ptger1b, ptger1a, ptger3, ptgfr, tbxa2r, cysltr1, cysltr3, cysltr2a, grm1a, grm5b, 109045978 [F2R], 109046258 [F2R], 109053839 [F2R], 109053842 [F2R], 109062318 [F2R], 109082205 [F2R], 109096538 [F2R], 109111812 [F2R], 122141255 [F2R], 122141318 [F2R], 122144458 [F2R], 109059162 [BDKRB2], 109112280 [BDKRB2], 109113371 [BDKRB2], 122149074 [BDKRB2], 109085375 [CHRM1], 109088825 [CHRM1], 109061840 [CHRM2], 109064465 [CHRM2], 109072325 [CHRM2], 109079175 [CHRM2], 109066432 [CHRM3], 109074756 [CHRM3], 109104031 [CHRM3], 109053475 [ADRA1A], 109088716 [ADRA1B], 109098519 [ADRA1B], 109061635 [ADRA1D], 109065998 [ADRA1D], 109085476 [HRH1], 109045980 [HTR2], 109057087 [HTR2], 109092500 [HTR2], 109092920 [HTR2], 109095823 [HTR2], 122134023 [HTR2], 109055900 [AGTR1], 109055910 [AGTR1], 109068275 [AGTR1], 109056604 [GRPR], 109069588 [CCKAR], 109109857 [CCKAR], 109054513 [CXCR4], 109070166 [CXCR4], 109096562 [CXCR4], 109092958 [EDNRA], 109048726 [NTSR1], 109069586 [NTSR1], 122142003 [NTSR1], 109082852 [TACR1], 122137440 [TACR1], 109082161 [TACR2], 109082163 [TACR2], 109054144 [TACR3], 109090990 [TACR3], 109096913 [TACR3], 109055993 [AVPR1A], 109061473 [AVPR1A], 109106021 [AVPR1A], 109047937 [OXTR], 109049963 [OXTR], 109068850 [OXTR], 109085250 [OXTR], 109056012 [PTGER1], 109086102 [PTGER1], 109092277 [PTGER1], 109113314 [PTGER1], 109077167 [PTGER3], 109080147 [TBXA2R], 109081280 [PTAFR], 109048820 [TRHR], 109060883 [TRHR], 109072933 [TRHR], 109088556 [TRHR], 109105600 [TRHR], 109113248 [TRHR], 122148542 [TRHR], 109051167 [LTB4R2], 109058704 [LTB4R2], 109063519 [LTB4R2], 109063546 [LTB4R2], 109092901 [LTB4R2], 109112469 [LTB4R2], 109056450 [CYSLTR1], 109062508 [CYSLTR1], 109051857 [CYSLTR2], 109079662 [CYSLTR2], 109106776 [GRM1], 109108722 [GRM1], 109061114 [GRM5], 109063968 [GRM5], 109097667 [GRM5]) activates gnaq group (gnaq, gna11b, gna14a, 109105347 [GNA11], 109110238 [GNA11], 109106516 [GNA14], 109110242 [GNA15], 109110250 [GNA15], 109110252 [GNA15]).
gnaq group activates plcb2 group (plcb2, 109053272 [PLCB], 109055844 [PLCB], 109084103 [PLCB], 109084104 [PLCB], 109084125 [PLCB], 109084950 [PLCB], 109088198 [PLCB], 109113120 [PLCB], 122144758 [PLCB]).
plcb2 group is linked to itpr3 group via D-myo-Inositol 1,4,5-trisphosphate.
plcb2 group is linked to prkcaa group via Diacylglycerol.
109081555 [TRBV]/122140204 [TRBV] activates plcg1 group.
109113479 [IGH]/109113498 [IGH] activates plcg1 group.
109065351 [PLCE]/109065353 [PLCE] is linked to itpr3 group via D-myo-Inositol 1,4,5-trisphosphate.
109065351 [PLCE]/109065353 [PLCE] is linked to prkcaa group via Diacylglycerol.
109065351 [PLCE]/109065353 [PLCE] is linked to 3',5'-Cyclic AMP (relation type not given).
122148926 [CASQ1] binds the complex of 109044941 [TRDN]/109078585 [TRDN] + unm_hu7910 group (unm_hu7910, 109051355 [ASPH], 109056419 [ASPH], 109086645 [ASPH], 109086653 [ASPH], 109106218 [ASPH]) + ryr2a group.
ptk2ba group (ptk2ba, ptk2bb, 109069051 [PTK2B], 109103027 [PTK2B]) is linked to Calcium cation (relation type not given).
sphk1 group (sphk1, sphk2, 109080596 [SPHK], 109101408 [SPHK], 109106082 [SPHK]) is linked to Sphingosine 1-phosphate (relation type not given).
1-Phosphatidyl-1D-myo-inositol 3,5-bisphosphate is linked to 109090313 [TPCN1] group (109090313 [TPCN1], 109090437 [TPCN1], 109069066 [TPCN2], 109106313 [TPCN2]) and mcoln1a group (mcoln1a, mcoln3b, 109080136 [MCOLN1], 109071021 [MCOLN2], 109082981 [MCOLN2]) (relation type not given).
mcoln1a group is linked to Calcium cation (relation type not given).
109090313 [TPCN1] group is linked to Calcium cation (relation type not given).
itpkca group (itpkca, itpkcb, 109053772 [ITPK], 109084448 [ITPK], 109089020 [ITPK], 109092033 [ITPK]) is linked to Calcium cation (relation type not given).

Genes:
109051355: aspartyl/asparaginyl beta-hydroxylase-like isoform X1 [K00476; EC 1.14.11.16]
unm_hu7910 (109056380): aspartyl/asparaginyl beta-hydroxylase-like [K00476; EC 1.14.11.16]
109056419: aspartyl/asparaginyl beta-hydroxylase-like [K00476; EC 1.14.11.16]
109086645: aspartyl/asparaginyl beta-hydroxylase-like [K00476; EC 1.14.11.16]
109086653: aspartyl/asparaginyl beta-hydroxylase-like isoform X1 [K00476; EC 1.14.11.16]
109106218: aspartyl/asparaginyl beta-hydroxylase-like isoform X1 [K00476; EC 1.14.11.16]
phkg2 (109069376): phosphorylase b kinase gamma catalytic chain, liver/testis isoform-like [K00871; EC 2.7.11.19]
109069379: phosphorylase b kinase gamma catalytic chain, liver/testis isoform-like [K00871; EC 2.7.11.19]
phkg1b (109079825): phosphorylase kinase, gamma 1b (muscle) [K00871; EC 2.7.11.19]
phkg1a (109097561): phosphorylase b kinase gamma catalytic chain, skeletal muscle/heart isoform-like [K00871; EC 2.7.11.19]
109097759: phosphorylase b kinase gamma catalytic chain, skeletal muscle/heart isoform-like [K00871; EC 2.7.11.19]
109044842: LOW QUALITY PROTEIN: myosin light chain kinase family member 4-like [K00907; EC 2.7.11.18]
109044845: LOW QUALITY PROTEIN: myosin light chain kinase family member 4-like [K00907; EC 2.7.11.18]
109049205: myosin light chain kinase, smooth muscle-like [K00907; EC 2.7.11.18]
109052990: myosin light chain kinase, smooth muscle-like [K00907; EC 2.7.11.18]
109059236: myosin light chain kinase, smooth muscle-like [K00907; EC 2.7.11.18]
109060264: myosin light chain kinase, smooth muscle-like [K00907; EC 2.7.11.18]
mylka (109086116): myosin light chain kinase, smooth muscle-like isoform X1 [K00907; EC 2.7.11.18]
109092025: myosin light chain kinase, smooth muscle-like [K00907; EC 2.7.11.18]
mylk (109092334): myosin light chain kinase, smooth muscle [K00907; EC 2.7.11.18]
109093406: LOW QUALITY PROTEIN: myosin light chain kinase 3-like [K00907; EC 2.7.11.18]
109103271: myosin light chain kinase 2, skeletal/cardiac muscle-like [K00907; EC 2.7.11.18]
109103275: myosin light chain kinase 2, skeletal/cardiac muscle-like isoform X1 [K00907; EC 2.7.11.18]
109111828: myosin light chain kinase, smooth muscle-like [K00907; EC 2.7.11.18]
mylk2 (109112004): myosin light chain kinase 2, skeletal/cardiac muscle-like [K00907; EC 2.7.11.18]
itpkca (109045865): inositol-trisphosphate 3-kinase C-like [K00911; EC 2.7.1.127]
109053772: inositol-trisphosphate 3-kinase B-like [K00911; EC 2.7.1.127]
109084448: inositol-trisphosphate 3-kinase B-like [K00911; EC 2.7.1.127]
109089020: inositol-trisphosphate 3-kinase A-like [K00911; EC 2.7.1.127]
109092033: inositol-trisphosphate 3-kinase A-like [K00911; EC 2.7.1.127]
itpkcb (109108996): inositol-trisphosphate 3-kinase A-like [K00911; EC 2.7.1.127]
109066470: 1-phosphatidylinositol 4,5-bisphosphate phosphodiesterase gamma-1-like isoform X1 [K01116; EC 3.1.4.11]
plcg1 (109071886): 1-phosphatidylinositol 4,5-bisphosphate phosphodiesterase gamma-1-like [K01116; EC 3.1.4.11]
plcg1 (109071906): LOW QUALITY PROTEIN: 1-phosphatidylinositol 4,5-bisphosphate phosphodiesterase gamma-1 [K01116; EC 3.1.4.11]
calm2a (109048712): calmodulin-1 [K02183]
109052563: calmodulin-1 [K02183]
109052564: calmodulin-1 [K02183]
109059933: calmodulin-1 [K02183]
calml4a (109068614): calmodulin-like protein 4a [K02183]
calml4b (109084122): calmodulin-like protein 4 [K02183]
109100201: calmodulin-1 [K02183]
calm2b (109100202): calmodulin 2b, (phosphorylase kinase, delta) [K02183]
calm3a (109103813): calmodulin 3a (phosphorylase kinase, delta) [K02183]
109103816: calmodulin-1 [K02183]
calm1a (122140164): calmodulin-1a [K02183]
122148161: calmodulin-1 [K02183]
109068037: nerve growth factor, beta [K02582]
ngfa (109072067): nerve growth factor, beta [K02582]
109104926: nerve growth factor, beta [K02582]
ngfb (109105553): nerve growth factor [K02582]
109053860: protein kinase C alpha type-like isoform X1 [K02677; EC 2.7.11.13]
prkcaa (109071938): protein kinase C, alpha, a [K02677; EC 2.7.11.13]
109078077: protein kinase C alpha type-like isoform X1 [K02677; EC 2.7.11.13]
109089728: protein kinase C alpha type [K02677; EC 2.7.11.13]
109105038: high affinity nerve growth factor receptor-like isoform X1 [K03176; EC 2.7.10.1]
ntrk1 (109106243): high affinity nerve growth factor receptor-like [K03176; EC 2.7.10.1]
109045978: proteinase-activated receptor 1-like [K03914]
109046258: proteinase-activated receptor 1-like isoform X1 [K03914]
f2r (109049201): LOW QUALITY PROTEIN: proteinase-activated receptor 1 [K03914]
109053839: proteinase-activated receptor 1-like [K03914]
109053842: proteinase-activated receptor 1-like [K03914]
109062318: proteinase-activated receptor 1-like [K03914]
109082205: proteinase-activated receptor 1-like isoform X1 [K03914]
109096538: proteinase-activated receptor 1-like [K03914]
109111812: proteinase-activated receptor 1-like [K03914]
122141255: proteinase-activated receptor 1-like [K03914]
122141318: proteinase-activated receptor 1-like [K03914]
122144458: proteinase-activated receptor 1-like [K03914]
bdkrb1 (109059143): B1 bradykinin receptor [K03916]
109059162: B2 bradykinin receptor-like [K03916]
109112280: B2 bradykinin receptor-like [K03916]
bdkrb2 (109112281): B2 bradykinin receptor isoform X1 [K03916]
109113371: B2 bradykinin receptor-like [K03916]
122149074: B2 bradykinin receptor-like [K03916]
109085375: muscarinic acetylcholine receptor M1-like [K04129]
109088825: muscarinic acetylcholine receptor M1-like [K04129]
chrm1a (109112416): muscarinic acetylcholine receptor M5 [K04129]
109061840: muscarinic acetylcholine receptor M2-like [K04130]
109064465: muscarinic acetylcholine receptor M2-like [K04130]
109072325: muscarinic acetylcholine receptor M2-like [K04130]
109079175: muscarinic acetylcholine receptor M2-like [K04130]
109066432: muscarinic acetylcholine receptor M3-like [K04131]
109074756: muscarinic acetylcholine receptor M3-like [K04131]
109104031: muscarinic acetylcholine receptor M1-like [K04131]
chrm3a (109106933): muscarinic acetylcholine receptor M1-like [K04131]
109092548: muscarinic acetylcholine receptor M5-like [K04133]
chrm5b (109098539): muscarinic acetylcholine receptor M5b [K04133]
109113557: muscarinic acetylcholine receptor M5-like [K04133]
109053475: alpha-1A adrenergic receptor-like [K04135]
adra1aa (109089224): adrenoceptor alpha 1Aa [K04135]
adra1ab (109097305): alpha-1A adrenergic receptor [K04135]
adra1ba (109065824): LOW QUALITY PROTEIN: alpha-1A adrenergic receptor [K04136]
109088716: alpha-1A adrenergic receptor-like [K04136]
109098519: alpha-1A adrenergic receptor-like [K04136]
109061635: alpha-1D adrenergic receptor-like [K04137]
109065998: alpha-1D adrenergic receptor-like [K04137]
109099658: beta-1 adrenergic receptor-like [K04141]
109099976: beta-1 adrenergic receptor-like [K04141]
adrb2b (109055041): LOW QUALITY PROTEIN: adrenoceptor beta 2, surface b [K04142]
109101435: beta-2 adrenergic receptor-like [K04142]
109102190: beta-2 adrenergic receptor [K04142]
adrb3a (109047273): beta-4C adrenergic receptor-like isoform X1 [K04143]
109110309: beta-2 adrenergic receptor-like isoform X1 [K04143]
109113458: beta-2 adrenergic receptor-like [K04143]
122145943: beta-1 adrenergic receptor-like isoform X1 [K04143]
109056899: D(1)-like dopamine receptor [K04144]
drd1a (109064953): D(1) dopamine receptor [K04144]
109095016: D(1)-like dopamine receptor [K04144]
109112412: D(1) dopamine receptor [K04144]
109085476: histamine H1 receptor-like [K04149]
hrh1 (122146707): histamine H1 receptor-like [K04149]
hrh2a (109048177): histamine H2 receptor-like [K04150]
109061684: histamine H2 receptor-like [K04150]
109063106: histamine H2 receptor-like [K04150]
hrh2b (109085728): histamine receptor H2b [K04150]
109045980: 5-hydroxytryptamine receptor 2C-like [K04157]
109057087: 5-hydroxytryptamine receptor 2B [K04157]
109092500: 5-hydroxytryptamine receptor 2A-like [K04157]
109092920: 5-hydroxytryptamine receptor 2C-like [K04157]
109095823: 5-hydroxytryptamine receptor 2A-like isoform X1 [K04157]
htr2aa (109095825): 5-hydroxytryptamine receptor 2A [K04157]
122134023: 5-hydroxytryptamine receptor 2B-like [K04157]
htr4 (109048797): 5-hydroxytryptamine receptor 4 isoform X1 [K04160]
109066000: 5-hydroxytryptamine receptor 4-like [K04160]
109067320: 5-hydroxytryptamine receptor 4-like [K04160]
109101455: 5-hydroxytryptamine receptor 4-like isoform X1 [K04160]
122141207: 5-hydroxytryptamine receptor 4-like [K04160]
htr5ab (109093213): 5-hydroxytryptamine (serotonin) receptor 5A, genome duplicate b [K04161]
109105198: 5-hydroxytryptamine receptor 5A-like [K04161]
109107228: 5-hydroxytryptamine receptor 5A-like [K04161]
109111795: 5-hydroxytryptamine receptor 5A-like [K04161]
109057801: 5-hydroxytryptamine receptor 6-like [K04162]
109089035: 5-hydroxytryptamine receptor 6-like [K04162]
htr7a (109062027): 5-hydroxytryptamine receptor 7 [K04163]
109065782: 5-hydroxytryptamine receptor 7-like [K04163]
109069010: 5-hydroxytryptamine receptor 7-like [K04163]
109072953: 5-hydroxytryptamine receptor 7-like [K04163]
109090023: 5-hydroxytryptamine receptor 7-like [K04163]
109108033: 5-hydroxytryptamine receptor 7-like [K04163]
122138679: 5-hydroxytryptamine receptor 7 [K04163]
122139193: 5-hydroxytryptamine receptor 7-like isoform X1 [K04163]
agtr1b (109051050): type-1 angiotensin II receptor A-like [K04166]
109055900: type-1B angiotensin II receptor-like [K04166]
109055910: LOW QUALITY PROTEIN: type-1 angiotensin II receptor-like [K04166]
109068275: type-1 angiotensin II receptor A-like [K04166]
grpr (109052401): gastrin-releasing peptide receptor-like [K04169]
109056604: gastrin-releasing peptide receptor [K04169]
109054513: LOW QUALITY PROTEIN: C-X-C chemokine receptor type 4-like [K04189]
cxcr4a (109055968): C-X-C chemokine receptor type 4-like [K04189]
109070166: C-X-C chemokine receptor type 4-B-like [K04189]
109096562: C-X-C chemokine receptor type 4-B-like [K04189]
109069588: cholecystokinin receptor-like [K04194]
cckbra (109069589): cholecystokinin receptor-like isoform X1 [K04194]
cckbrb (109083934): cholecystokinin receptor [K04194]
cckar (109093397): cholecystokinin receptor type A [K04194]
109109857: cholecystokinin receptor type A-like [K04194]
ednrab (109063772): endothelin receptor type Ab [K04197]
ednraa (109065389): endothelin receptor type Aa [K04197]
109092958: endothelin-1 receptor-like [K04197]
ednrba (109072488): endothelin receptor Ba isoform X1 [K04198]
109048726: LOW QUALITY PROTEIN: neurotensin receptor type 1 [K04211]
109069586: neurotensin receptor type 1-like [K04211]
122142003: neurotensin receptor type 1-like [K04211]
109082852: substance-P receptor-like [K04222]
tacr1b (109090396): tachykinin receptor 1b [K04222]
122137440: substance-P receptor-like [K04222]
109082161: neuromedin-K receptor-like [K04223]
109082163: neuromedin-K receptor-like [K04223]
tacr3l (109045325): tachykinin receptor 3-like [K04224]
109054144: neuromedin-K receptor-like [K04224]
109090990: neuromedin-K receptor [K04224]
tacr3a (109096764): neuromedin-K receptor-like [K04224]
109096913: neuromedin-K receptor-like [K04224]
avpr1aa (109051022): arginine vasopressin receptor 1Aa [K04226]
109055993: arg8-vasotocin receptor-like [K04226]
109061473: arg8-vasotocin receptor-like [K04226]
109106021: arg8-vasotocin receptor [K04226]
109047937: isotocin receptor-like [K04229]
109049963: isotocin receptor-like [K04229]
109068850: isotocin receptor [K04229]
109085250: isotocin receptor-like [K04229]
lhcgr (109060903): LOW QUALITY PROTEIN: lutropin-choriogonadotropic hormone receptor [K04248]
ptger1b (109047136): prostaglandin E2 receptor EP1 subtype-like [K04258]
109056012: prostaglandin E2 receptor EP1 subtype-like [K04258]
109086102: prostaglandin E2 receptor EP1 subtype-like [K04258]
ptger1a (109091991): prostaglandin E receptor 1a (subtype EP1) [K04258]
109092277: prostaglandin E2 receptor EP1 subtype-like [K04258]
109113314: prostaglandin E2 receptor EP1 subtype-like [K04258]
ptger3 (109054216): prostaglandin E2 receptor EP3 subtype [K04260]
109077167: prostaglandin E2 receptor EP3 subtype-like [K04260]
ptgfr (109063957): prostaglandin F2-alpha receptor [K04262]
109080147: thromboxane A2 receptor-like isoform X1 [K04264]
tbxa2r (109088868): thromboxane A2 receptor [K04264]
adora2ab (109054817): adenosine A2a receptor b [K04266]
109082167: adenosine receptor A2a-like [K04266]
109104299: adenosine receptor A2b-like [K04266]
109108751: adenosine receptor A2b-like [K04266]
109070668: adenosine receptor A2b-like [K04267]
adora2b (109073849): adenosine receptor A2b-like [K04267]
109081280: platelet-activating factor receptor-like isoform X1 [K04279]
109048820: thyrotropin-releasing hormone receptor-like [K04282]
109060883: thyrotropin-releasing hormone receptor-like [K04282]
109072933: thyrotropin-releasing hormone receptor-like [K04282]
109088556: thyrotropin-releasing hormone receptor-like [K04282]
109105600: thyrotropin-releasing hormone receptor-like [K04282]
109113248: thyrotropin-releasing hormone receptor [K04282]
122148542: thyrotropin-releasing hormone receptor-like [K04282]
109051167: leukotriene B4 receptor 1 [K04297]
109058704: leukotriene B4 receptor 1-like [K04297]
109063519: leukotriene B4 receptor 1-like [K04297]
109063546: leukotriene B4 receptor 1-like [K04297]
109092901: leukotriene B4 receptor 1-like [K04297]
109112469: leukotriene B4 receptor 1-like [K04297]
109056450: cysteinyl leukotriene receptor 1-like [K04322]
cysltr1 (109059516): cysteinyl leukotriene receptor 1 [K04322]
cysltr3 (109062503): cysteinyl leukotriene receptor 2 [K04322]
109062508: cysteinyl leukotriene receptor 2-like [K04322]
109051857: LOW QUALITY PROTEIN: cysteinyl leukotriene receptor 2-like [K04323]
109079662: cysteinyl leukotriene receptor 2-like [K04323]
cysltr2a (109082737): LOW QUALITY PROTEIN: cysteinyl leukotriene receptor 2 [K04323]
109045151: voltage-dependent calcium channel P/Q type alpha-1A [K04344]
109057375: voltage-dependent calcium channel P/Q type alpha-1A [K04344]
109060317: LOW QUALITY PROTEIN: voltage-dependent P/Q-type calcium channel subunit alpha-1A-like [K04344]
cacna1ab (109063449): voltage-dependent calcium channel P/Q type alpha-1A [K04344]
prkacaa (109052186): cAMP-dependent protein kinase catalytic subunit alpha isoform X1 [K04345; EC 2.7.11.11]
109052191: cAMP-dependent protein kinase catalytic subunit alpha isoform X1 [K04345; EC 2.7.11.11]
prkacbb (109054710): cAMP-dependent protein kinase catalytic subunit beta isoform X1 [K04345; EC 2.7.11.11]
109054723: cAMP-dependent protein kinase catalytic subunit beta-like isoform X1 [K04345; EC 2.7.11.11]
109063835: cAMP-dependent protein kinase catalytic subunit alpha-like isoform X1 [K04345; EC 2.7.11.11]
109072788: cAMP-dependent protein kinase catalytic subunit alpha-like [K04345; EC 2.7.11.11]
prkacba (109102572): cAMP-dependent protein kinase catalytic subunit alpha-like isoform X1 [K04345; EC 2.7.11.11]
109105744: cAMP-dependent protein kinase catalytic subunit alpha-like [K04345; EC 2.7.11.11]
109107561: cAMP-dependent protein kinase catalytic subunit alpha-like [K04345; EC 2.7.11.11]
109047393: serine/threonine-protein phosphatase 2B catalytic subunit gamma isoform-like isoform X1 [K04348; EC 3.1.3.16]
109047610: serine/threonine-protein phosphatase 2B catalytic subunit gamma isoform-like [K04348; EC 3.1.3.16]
109055712: serine/threonine-protein phosphatase 2B catalytic subunit alpha isoform-like [K04348; EC 3.1.3.16]
ppp3ca (109066532): serine/threonine-protein phosphatase 2B catalytic subunit alpha isoform [K04348; EC 3.1.3.16]
ppp3cca (109090577): protein phosphatase 3, catalytic subunit, gamma isozyme, a isoform X1 [K04348; EC 3.1.3.16]
109090578: serine/threonine-protein phosphatase 2B catalytic subunit gamma isoform-like [K04348; EC 3.1.3.16]
109091092: serine/threonine-protein phosphatase 2B catalytic subunit beta isoform-like [K04348; EC 3.1.3.16]
109096362: serine/threonine-protein phosphatase 2B catalytic subunit [K04348; EC 3.1.3.16]
109106217: serine/threonine-protein phosphatase 2B catalytic subunit alpha isoform [K04348; EC 3.1.3.16]
egf (109088262): LOW QUALITY PROTEIN: pro-epidermal growth factor [K04357]
109045698: fibroblast growth factor [K04358]
109046405: fibroblast growth factor [K04358]
109049193: fibroblast growth factor [K04358]
109049195: fibroblast growth factor [K04358]
109049401: fibroblast growth factor [K04358]
109050658: fibroblast growth factor [K04358]
109050659: fibroblast growth factor [K04358]
109053514: fibroblast growth factor [K04358]
109055737: fibroblast growth factor [K04358]
109059466: fibroblast growth factor [K04358]
fgf16 (109059501): fibroblast growth factor 16 [K04358]
109061518: fibroblast growth factor [K04358]
fgf24 (109062359): fibroblast growth factor 18 isoform X1 [K04358]
109076921: fibroblast growth factor [K04358]
109079770: fibroblast growth factor [K04358]
109079917: fibroblast growth factor [K04358]
109081919: fibroblast growth factor [K04358]
109081920: fibroblast growth factor [K04358]
109084942: fibroblast growth factor [K04358]
109086168: fibroblast growth factor [K04358]
fgf20b (109088775): fibroblast growth factor 20b [K04358]
fgf10b (109090707): fibroblast growth factor 10b [K04358]
109090887: fibroblast growth factor [K04358]
109090909: fibroblast growth factor [K04358]
109093850: fibroblast growth factor [K04358]
fgf8b (109094867): fibroblast growth factor 8b [K04358]
fgf9 (109095178): fibroblast growth factor 4A isoform X1 [K04358]
109095566: fibroblast growth factor [K04358]
109096227: fibroblast growth factor [K04358]
109098585: fibroblast growth factor [K04358]
109099003: fibroblast growth factor [K04358]
109099518: fibroblast growth factor [K04358]
109109176: fibroblast growth factor [K04358]
109109842: fibroblast growth factor [K04358]
109111089: fibroblast growth factor [K04358]
122142323: fibroblast growth factor [K04358]
109046752: platelet-derived growth factor subunit A [K04359]
109046975: platelet-derived growth factor subunit A [K04359]
pdgfbb (109060204): uncharacterized protein pdgfbb [K04359]
pdgfab (109077293): platelet-derived growth factor alpha polypeptide b isoform X1 [K04359]
109078395: platelet-derived growth factor subunit A [K04359]
